Chorismate biosynthesis in Acidithiobacillus thiooxidans ATCC 19377

Class: Metabolic intermediate biosynthesis. Proteins placed by automatic annotation (unreviewed entries).

Sub-pathway: chorismate from D-erythrose 4-phosphate and phosphoenolpyruvate
Step 2 of 7: 3-dehydroquinate synthase (EC 4.2.3.4). Genes: aroB (GCD22_02971, A0A5P9XTX0)
  7-phospho-2-dehydro-3-deoxy-D-arabino-heptonate = 3-dehydroquinate + phosphate [RHEA:21968]
Step 3 of 7: 3-dehydroquinate dehydratase (EC 4.2.1.10). Genes: aroQ (GCD22_00289, A0A543Q0R7)
  3-dehydroquinate = 3-dehydroshikimate + H2O [RHEA:21096]
Step 4 of 7: shikimate dehydrogenase (NADP(+)) (EC 1.1.1.25). Genes: aroE (GCD22_00254, A0A5P9XM57)
  shikimate + NADP(+) = 3-dehydroshikimate + NADPH + H(+) [RHEA:17737]
Step 5 of 7: shikimate kinase (EC 2.7.1.71). Genes: aroK (GCD22_02970, A0A5P9XTW2)
  shikimate + ATP = 3-phosphoshikimate + ADP + H(+) [RHEA:13121]
Step 6 of 7: 3-phosphoshikimate 1-carboxyvinyltransferase (EC 2.5.1.19). Genes: aroA (GCD22_02430, A0A5P9XSA6)
  3-phosphoshikimate + phosphoenolpyruvate = 5-O-(1-carboxyvinyl)-3-phosphoshikimate + phosphate [RHEA:21256]
Step 7 of 7: chorismate synthase (EC 4.2.3.5). Genes: aroC (GCD22_01397, A0A5P9XRJ4)
  5-O-(1-carboxyvinyl)-3-phosphoshikimate = chorismate + phosphate [RHEA:21020]
